4-aminobutanoate degradation in Gigaspora rosea

Class: Amino-acid degradation. Proteins placed by automatic annotation (unreviewed entries).

Member: succinate-semialdehyde dehydrogenase (NAD(+)) (EC 1.2.1.24); succinate-semialdehyde dehydrogenase [NAD(P)(+)] (EC 1.2.1.16); succinate-semialdehyde dehydrogenase (NADP(+)) (EC 1.2.1.79). Genes: C2G38_2210125 (A0A397UFL5)
  succinate semialdehyde + NAD(+) + H2O = succinate + NADH + 2 H(+) [RHEA:13217]
  succinate semialdehyde + NADP(+) + H2O = succinate + NADPH + 2 H(+) [RHEA:13213]
